# Thiamine metabolism - Acinetobacter thermotolerans
KEGG pathway atv00730
Organism: Acinetobacter thermotolerans (Prokaryotes > Bacteria > other Gammaproteobacteria > Acinetobacter)
Genes are placed on KEGG's reference pathway by orthology. The organism may not use every step.
Only part of this genome's gene assignments is listed here.
Class: Metabolism > Metabolism of cofactors and vitamins

## Thiamine salvage pathway, HMP/HET => TMP (module M00899, complete in this genome)
1. 5-(2-Hydroxyethyl)-4-methylthiazole => 4-Methyl-5-(2-phosphooxyethyl)thiazole. ATP + 5-(2-Hydroxyethyl)-4-methylthiazole <=> ADP + 4-Methyl-5-(2-phosphooxyethyl)thiazole (R04448, EC 2.7.1.50). Catalysed by hydroxyethylthiazole kinase: thiM (ABEF79_06450).
2. New starting compound: 4-Amino-5-hydroxymethyl-2-methylpyrimidine => 4-Amino-2-methyl-5-(phosphooxymethyl)pyrimidine. Reaction R03471.
3. 4-Amino-2-methyl-5-(phosphooxymethyl)pyrimidine => 4-Amino-5-hydroxymethyl-2-methylpyrimidine diphosphate. Reaction R04509.
4. 4-Amino-5-hydroxymethyl-2-methylpyrimidine diphosphate + 4-Methyl-5-(2-phosphooxyethyl)thiazole => Thiamin monophosphate. 4-Amino-5-hydroxymethyl-2-methylpyrimidine diphosphate + 4-Methyl-5-(2-phosphooxyethyl)thiazole <=> Diphosphate + Thiamin monophosphate (R03223, EC 2.5.1.3). Catalysed by thiamine-phosphate pyrophosphorylase: thiE (ABEF79_09795).

## Thiamine biosynthesis, archaea, AIR (+ NAD+) => TMP/TPP (module M00896, partly present)
1. Glycine + NAD+ => ADP-5-ethyl-4-methylthiazole-2-carboxylate. Reaction R12026.
2. ADP-5-ethyl-4-methylthiazole-2-carboxylate => 2-(2-Carboxy-4-methylthiazol-5-yl)ethyl phosphate. Reaction R10711.
3. New starting compound: Aminoimidazole ribotide => 4-Amino-2-methyl-5-(phosphooxymethyl)pyrimidine. Aminoimidazole ribotide + S-Adenosyl-L-methionine <=> 4-Amino-2-methyl-5-(phosphooxymethyl)pyrimidine + 5'-Deoxyadenosine + L-Methionine + Formate + CO (R03472, EC 4.1.99.17). Catalysed by phosphomethylpyrimidine synthase: thiC (ABEF79_14485).
4. 4-Amino-2-methyl-5-(phosphooxymethyl)pyrimidine => 4-Amino-5-hydroxymethyl-2-methylpyrimidine diphosphate. Reaction R04509.
5. 4-Amino-5-hydroxymethyl-2-methylpyrimidine diphosphate + 2-(2-Carboxy-4-methylthiazol-5-yl)ethyl phosphate => Thiamin monophosphate. 4-Amino-5-hydroxymethyl-2-methylpyrimidine diphosphate + 2-(2-Carboxy-4-methylthiazol-5-yl)ethyl phosphate <=> Thiamin monophosphate + Diphosphate + CO2 (R10712, EC 2.5.1.3). Catalysed by thiamine-phosphate pyrophosphorylase: thiE.
6. Thiamin monophosphate => Thiamin diphosphate. ATP + Thiamin monophosphate <=> ADP + Thiamin diphosphate (R00617, EC 2.7.4.16). Catalysed by thiamine-monophosphate kinase: thiL (ABEF79_15675).

## Further reactions
* Glycine => Iminoglycine. Glycine + Oxygen <=> Iminoglycine + Hydrogen peroxide (R07463, EC 1.4.3.19). Catalysed by glycine oxidase: thiO (ABEF79_12100).
* Thiamin monophosphate => Thiamine. Thiamin monophosphate + H2O <=> Thiamine + Orthophosphate (R02135, EC 3.1.3.100). Catalysed by ribosome biogenesis GTPase / thiamine phosphate phosphatase: rsgA (ABEF79_02395).
* Thiamin diphosphate => Thiamin monophosphate. Thiamin diphosphate + H2O <=> Thiamin monophosphate + Orthophosphate (R00615, EC 3.6.1.-). Catalysed by ribosome biogenesis GTPase / thiamine phosphate phosphatase: rsgA.
* Thiamin diphosphate => Thiamin triphosphate. Thiamin diphosphate + ADP <=> Thiamin triphosphate + AMP (R11319, EC 2.7.4.3). Catalysed by adenylate kinase: adk (ABEF79_11165).
* D-Glyceraldehyde 3-phosphate + Pyruvate => 1-Deoxy-D-xylulose 5-phosphate. Pyruvate + D-Glyceraldehyde 3-phosphate <=> 1-Deoxy-D-xylulose 5-phosphate + CO2 (R05636, EC 2.2.1.7). Catalysed by 1-deoxy-D-xylulose-5-phosphate synthase: dxs (ABEF79_13805).

## Modules complete in this genome
* Thiamine salvage pathway, HMP/HET => TMP (M00899)
